Organism: Halalkalibacter akibai JCM 9157. Proteins placed by automatic annotation (unreviewed entries).

Sub-pathway: prephenate from chorismate
Step 1 of 1: chorismate mutase (EC 5.4.99.5). Genes: JCM9157_1625 (W4QRK7)
  chorismate = prephenate [RHEA:13897]

Pathway: prephenate biosynthesis (metabolic intermediate biosynthesis) in Halalkalibacter akibai JCM 9157.
